Nucleotide interconversion in Acutalibacter muris KB18
Subsystem of AGORA2 Acutalibacter muris KB18, a genome-scale metabolic model of Acutalibacter muris KB18, version 2.01. It holds 36 reactions and 22 genes.

1. Adenylate Kinase, EC 2.7.4.3
   AMP + ATP <=> 2 ADP  (cytosol)
   Genes: ADH66_RS18410

2. ADPribose Diphosphatase, EC 3.6.1.13
   ADPribose + H2O => AMP + 2 H+ + alpha-D-Ribose 5-phosphate  (cytosol)
   Genes: ADH66_RS00050 or ADH66_RS17710

3. Adenylyl-Sulfate Kinase, EC 2.7.1.25
   5-adenylyl sulfate(2-) + ATP => ADP + H+ + Phosphoadenosine phosphosulfate  (cytosol)
   Genes: ADH66_RS07310

4. Adenylosuccinate Synthase, EC 6.3.4.4
   L-aspartate + GTP + IMP => N6-(1,2-Dicarboxyethyl)-AMP + GDP + 2 H+ + phosphate  (cytosol)
   Genes: ADH66_RS14015

5. 3, 5-Bisphosphate Nucleotidase, EC 3.1.3.7, 3.1.3.97
   H2O + adenosine 3,5-bismonophosphate(4-) => AMP + phosphate  (cytosol)

6. ATPcytidine 5-Phosphotransferase, EC 2.7.1.213, 2.7.1.48
   ATP + Cytidine => ADP + CMP + H+  (cytosol)
   Genes: ADH66_RS02270 or ADH66_RS02440

7. cytidine kinase (GTP), EC 2.7.1.213, 2.7.1.48
   Cytidine + GTP => CMP + GDP + H+  (cytosol)
   Genes: ADH66_RS02270 or ADH66_RS02440

8. ITPcytidine 5-phosphotransferase, EC 2.7.4.14
   Cytidine + ITP(3-) => CMP + H+ + IDP(3-)  (cytosol)
   Genes: ADH66_RS00750 or ADH66_RS00505

9. Cytidylate Kinase (CMP), EC 2.7.4.14, 2.7.4.25
   ATP + CMP <=> ADP + CDP  (cytosol)
   Genes: ADH66_RS00750 or ADH66_RS00505

10. Nucleoside-Diphosphate Kinase (ATP:CDP), EC 2.7.4.6
   ATP + CDP <=> ADP + CTP  (cytosol)

11. ribonucleoside-triphosphate reductase (CTP), EC 1.17.4.2
   CTP + Reduced thioredoxin => dCTP + H2O + Oxidized thioredoxin  (cytosol)
   Genes: ADH66_RS14470 or ADH66_RS14465

12. Cytidylate Kinase (dCMP), EC 2.7.4.13, 2.7.4.14, 2.7.4.25
   ATP + dCMP <=> ADP + dCDP  (cytosol)
   Genes: ADH66_RS00505 or ADH66_RS00750

13. Deoxyguanylate Kinase (dGMP:ATP), EC 2.7.4.12, 2.7.4.13, 2.7.4.8
   ATP + dGMP <=> ADP + dGDP  (cytosol)
   Genes: ADH66_RS06605

14. DTMP Kinase, EC 2.7.4.12, 2.7.4.13, 2.7.4.9
   ATP + dTMP => ADP + dTDP  (cytosol)
   Genes: ADH66_RS15685

15. Nucleoside-Diphosphate Kinase (ATP:dTDP), EC 2.7.4.6
   ATP + dTDP <=> ADP + dTTP  (cytosol)

16. Deoxyuridine Phosphorylase, EC 2.4.2.1, 2.4.2.2, 2.4.2.3, 2.4.2.4
   Deoxyuridine + phosphate <=> 2-Deoxy-D-ribose 1-phosphate + uracil  (cytosol)
   Genes: ADH66_RS12265 or ADH66_RS01940

17. Guanosine ribohydrolase, EC 3.2.2.1
   Guanosine + H2O => Guanine + D-ribose  (cytosol)
   Genes: ADH66_RS12175

18. IMP Dehydrogenase, EC 1.1.1.205
   H2O + IMP + NAD+ => H+ + NADH + Xanthosine 5-phosphate  (cytosol)
   Genes: ADH66_RS19475

19. GMP Synthase, EC 6.3.5.2
   ATP + L-glutamine + H2O + Xanthosine 5-phosphate => AMP + L-glutamate + GMP + 2 H+ + Diphosphate  (cytosol)
   Genes: ADH66_RS08965 or ADH66_RS06760 or ADH66_RS12890

20. Guanylate Kinase (GMP:ATP), EC 2.7.4.8
   ATP + GMP <=> ADP + GDP  (cytosol)
   Genes: ADH66_RS06605

21. guanylate kinase (GMPdATP), EC 2.7.4.8
   dATP + GMP <=> dADP + GDP  (cytosol)
   Genes: ADH66_RS06605

22. ATP:AMP Phosphotransferase Ec:2.7.4.11
   ATP + dAMP(2-) <=> ADP + dADP  (cytosol)
   Genes: ADH66_RS18410

23. Inosine hydrolase, EC 3.2.2.8
   H2O + Inosine => Hypoxanthine + D-ribose  (cytosol)
   Genes: ADH66_RS12175

24. Nucleoside-Diphosphate Kinase (ATP:GDP), EC 2.7.4.6
   ATP + GDP <=> ADP + GTP  (cytosol)

25. Nucleoside-Diphosphate Kinase (ATP:UDP), EC 2.7.4.6
   ATP + UDP <=> ADP + UTP  (cytosol)

26. CTP Synthase (NH3), EC 6.3.4.2
   ATP + Ammonium + UTP => ADP + CTP + 2 H+ + phosphate  (cytosol)
   Genes: ADH66_RS13225

27. UTPcytidine 5-phosphotransferase, EC 2.7.1.48
   Cytidine + UTP => CMP + H+ + UDP  (cytosol)
   Genes: ADH66_RS02270 or ADH66_RS02440

28. ribonucleoside-triphosphate reductase (UTP), EC 1.17.4.2
   Reduced thioredoxin + UTP => dUTP + H2O + Oxidized thioredoxin  (cytosol)
   Genes: ADH66_RS14465 or ADH66_RS14470

29. Purine-Nucleoside Phosphorylase (Adenosine), EC 2.4.2.1
   Adenosine + phosphate <=> Adenine + alpha-D-Ribose 1-phosphate  (cytosol)
   Genes: ADH66_RS12265

30. Purine-Nucleoside Phosphorylase (Xanthosine), EC 2.4.2.-, 2.4.2.1
   phosphate + xanthosine <=> alpha-D-Ribose 1-phosphate + Xanthine  (cytosol)
   Genes: ADH66_RS12265

31. ribonucleoside-triphosphate reductase (ATP), EC 1.17.4.2
   ATP + Reduced thioredoxin => dATP + H2O + Oxidized thioredoxin  (cytosol)
   Genes: ADH66_RS14465 or ADH66_RS14470

32. ribonucleoside-triphosphate reductase (GTP), EC 1.17.4.2
   GTP + Reduced thioredoxin => dGTP + H2O + Oxidized thioredoxin  (cytosol)
   Genes: ADH66_RS14465 or ADH66_RS14470

33. Nucleoside triphosphate tripolyhydrolase, EC 3.1.5.1
   dGTP + H2O => Deoxyguanosine + triphosphate(5-)  (cytosol)
   Genes: ADH66_RS01730

34. adenylate kinase (Inorganic triphosphate), EC 2.7.4.3
   AMP + triphosphate(5-) <=> ADP + Diphosphate  (cytosol)
   Genes: ADH66_RS18410

35. UMP Kinase, EC 2.7.4.14, 2.7.4.22, 2.7.4.4
   ATP + UMP <=> ADP + UDP  (cytosol)

36. Xanthosine hydrolase, EC 3.2.2.8
   H2O + xanthosine => D-ribose + Xanthine  (cytosol)
   Genes: ADH66_RS12175

Genes: ADH66_RS18410, ADH66_RS00050, ADH66_RS17710, ADH66_RS07310, ADH66_RS14015, ADH66_RS13225, ADH66_RS02270, ADH66_RS02440, ADH66_RS00750, ADH66_RS00505, ADH66_RS06605, ADH66_RS15685, ADH66_RS12265, ADH66_RS01940, ADH66_RS08965, ADH66_RS06760, ADH66_RS12890, ADH66_RS12175, ADH66_RS19475, ADH66_RS01730, ADH66_RS14465, ADH66_RS14470